Organism: Mus musculus

Inferred computationally, by protein orthology, from the curated human pathway; names of forms and residue numbers follow that pathway's proteins.

Steps, following the curated links (steps without a link are placed after those that make their inputs):

1. BAP1 binds Ub-HCFC1
Inputs: BAP1 + K48polyUb,K63polyUb-HCFC1
Outputs: BAP1:K48polyUb,K63polyUb-HCFC1
Takes place in: nucleoplasm
Where:
  K48polyUb,K63polyUb-HCFC1: with ubiquitinylated lysine at 1807
  BAP1:K48polyUb,K63polyUb-HCFC1 = complex of BAP1, K48polyUb,K63polyUb-HCFC1
Evidence (PubMed): 23277170, 19815555, 21484256, 19188440
Leads to: step 2

2. BAP1:Ub-HCFC1 deubiquitinates BAP1:Ub-HCFC1
Inputs: BAP1:K48polyUb,K63polyUb-HCFC1 + H2O
Outputs: BAP1:HCFC1 + K48-polyUb, K63-polyUb
Takes place in: nucleoplasm
Catalysed by: BAP1:K48polyUb,K63polyUb-HCFC1, cysteine-type deubiquitinase activity (active unit: BAP1) (EC 3.4.19.12)
Where:
  BAP1:HCFC1 = complex of HCFC1, BAP1
  K48-polyUb, K63-polyUb = any of K48polyUb, K63polyUb
Evidence (PubMed): 23277170, 19815555, 21484256

3. ADRM1 binds 26S proteasome
Inputs: Adrm1 + 26S proteasome
Outputs: ADRM1:26S proteasome
Takes place in: cytosol
Where:
  26S proteasome = complex of 19S regulatory particle, 20S core particle
  19S regulatory particle = complex of 19S RP base, 19S RP lid
  19S RP base = complex of Adrm1, PSMC2:PSMC1:PSMD2, Psmd1, Psmc4:Psmc5, PSMC3:PSMC6
  PSMC2:PSMC1:PSMD2 = complex of Psmd2, PSMC2:PSMC1
  PSMC2:PSMC1 = complex of Psmc1, PSMC2
  Psmc4:Psmc5 = complex of Psmc4, Psmc5
  PSMC3:PSMC6 = complex of PSMC3, Psmc6
  19S RP lid = complex of PSMD8, 19S RP lid particle 2
  19S RP lid particle 2 = complex of 19S RP Lid Module 1, 19S RP lid particle 3
  19S RP Lid Module 1 = complex of PSMD7:PSMD12:PSMD13:PSMD14, Psmd11
  PSMD7:PSMD12:PSMD13:PSMD14 = complex of Psmd14, Psmd12, Psmd13, PSMD7
  19S RP lid particle 3 = complex of PSMD3, Ghost homologue of SEM1, Psmd6
  20S core particle = complex of 2 20S CP outer ring, 2 20S CP inner ring
  20S CP outer ring = complex of Psma3, Psma2, Psma1, Psma6, Psma4, Psma5, PSMA7
  20S CP inner ring = complex of PSMB1, Psmb4, PSMB5, Psmb7, PSMB6, Psmb2, Psmb3
  ADRM1:26S proteasome = complex of Adrm1, 26S proteasome
Evidence (PubMed): 18497817, 19489724, 18497827
Leads to: step 4
Leads on, in another pathway, to: ADRM1:26S proteaseome binds USP14

4. ADRM1:26S proteaseome binds UCHL5
Inputs: Uchl5 + ADRM1:26S proteasome
Outputs: ADRM1:26S proteasome:UCHL5
Takes place in: cytosol
Where:
  ADRM1:26S proteasome:UCHL5 = complex of Uchl5, ADRM1:26S proteasome
Evidence (PubMed): 17139257, 16990800, 9034192, 24752541

5. UCHL3, SENP8 cleave NEDD8
Inputs: UCHL3,SENP8:NEDD8(1-88) + H2O
Outputs: UCHL3,SENP8:NEDD8 + NEDD8(77-81)
Takes place in: cytosol
Catalysed by: UCHL3,SENP8:NEDD8(1-88), deNEDDylase activity (active unit: UCHL3,SENP8)
Where:
  UCHL3,SENP8:NEDD8(1-88) = complex of NEDD8(1-81), UCHL3,SENP8
  UCHL3,SENP8 = any of UCHL3, SENP8
  UCHL3,SENP8:NEDD8 = complex of NEDD8, UCHL3,SENP8
Evidence (PubMed): 9790970, 18782863, 10713173
Leads on, in another pathway, to: Release of mature NEDD8

6. BAP1 binds BAP1-interacting complex
Inputs: BAP1 + BAP1-interacting complex
Outputs: BAP1:BAP1-interacting complex
Takes place in: nucleoplasm
Where:
  BAP1-interacting complex = complex of BAP1-interacting core complex, Yy1
  BAP1-interacting core complex = complex of HCFC1, ASXL1,ASXL2, FOXK1,FOXK2, OGT
  ASXL1,ASXL2 = any of ASXL1, ASXL2
  FOXK1,FOXK2 = any of FOXK1, FOXK2
  BAP1:BAP1-interacting complex = complex of BAP1, BAP1-interacting complex
Evidence (PubMed): 19117993, 23277170, 9528852, 19815555, 19188440, 19682612, 20805357

7. BAP1 binds BRCA1:BARD1
Inputs: BARD1 + BAP1
Outputs: BAP1:BARD1
Takes place in: nucleoplasm
Where:
  BAP1:BARD1 = complex of BARD1, BAP1
Evidence (PubMed): 19117993, 23277170, 9528852

8. UCHL1, UCHL3 cleave ubiquitin adducts
Inputs: H2O [cytosol] + UCHL1,UCHL3:Ub-Lys [cytosol]
Outputs: L-lysine [cytoplasm] + UCHL1,UCHL3:Ub [cytosol]
Catalysed by: UCHL1,UCHL3:Ub-Lys [cytosol], cysteine-type deubiquitinase activity (active unit: UCHL1,UCHL3) (EC 3.4.19.12)
Where:
  UCHL1,UCHL3:Ub-Lys = complex of UCHL1,UCHL3, Ub-Lys
  UCHL1,UCHL3 = any of UCHL1, UCHL3
  Ub-Lys = any of Uba52(1-76) {N6-glycyl-L-lysine at 76}, Ubb(1-76) {N6-glycyl-L-lysine at 76}, Rps27a(1-76) {N6-glycyl-L-lysine at 76}, N6-glycyl-L-lysine-UBC(1-76)
  N6-glycyl-L-lysine-UBC(1-76): with N6-glycyl-L-lysine at 76
  L-lysine = L-lysinium(1+)
  UCHL1,UCHL3:Ub = complex of UCHL1,UCHL3, ubiquitin
  ubiquitin = any of Ubiquitin (Uba52), Ubiquitin (Ubb 1), Ubiquitin (Pps27a) (Rps27a), Rps27a(77-152), Ubiquitin (Ubc 1), Ubiquitin (Ubc 2), Ubiquitin (Ubc 3), Ubiquitin related 1 (Ubc r1), Ubiquitin (Ubc 4), Ubiquitin (Ubc 5), Ubiquitin (Ubc 6), Ubiquitin (Ubc 7), Ubiquitin (Ubc 8)
Evidence (PubMed): 9521656, 12210873, 12408865, 25531226, 25403879, 9790970, 16923396, 2530630

9. UCHL5 binds INO80 complex
Inputs: UCHL5 + INO80 complex
Outputs: UCHL5:INO80 complex
Takes place in: nucleoplasm
Where:
  INO80 complex = complex of INO80D, MCRS1, INO80C, Actg1(1-375), Yy1, ACTR8, INO80E, INO80B, TFPT, RUVBL1, INO80, NFRKB, Actl6a, ACTR5
  UCHL5:INO80 complex = complex of UCHL5, INO80 complex
Evidence (PubMed): 19062292, 16906146, 18922472

10. Histone H2A is dubiquitinated by the PR-DUB complex
Inputs: Ub-histone H2A + H2O
Outputs: Ubiquitin + Histone H2A
Takes place in: nucleoplasm
Catalysed by: PR-DUB complex, cysteine-type deubiquitinase activity (active unit: BAP1) (EC 3.4.19.12)
Where:
  Ub-histone H2A = any of H2ac25 {ubiquitinylated lysine at 120}, Ub-histone HIST2H2A, Ub-histone HIST1 H2A
  Ub-histone HIST2H2A = any of Hist2h2aa1 {ubiquitinylated lysine at 120}, H2ac21 {ubiquitinylated lysine at 120}, H2ac20 {ubiquitinylated lysine at 120}
  Ub-histone HIST1 H2A = any of Homologues of Ub-HIST1H2AB, H2ac1 {ubiquitinylated lysine at 120}, H2ac7 {ubiquitinylated lysine at 120}
  Homologues of Ub-HIST1H2AB = any of H2ac4 {ubiquitinylated lysine at 120}, H2ac6 {ubiquitinylated lysine at 120}, H2ac8 {ubiquitinylated lysine at 120}, H2ac11 {ubiquitinylated lysine at 120}, H2ac13 {ubiquitinylated lysine at 120}, Hist1h2an (H2ac22) {ubiquitinylated lysine at 120}, Hist1h2ao (H2ac23) {ubiquitinylated lysine at 120}, Hist1h2ap {ubiquitinylated lysine at 120}, Hist1h2af (H2ac10) {ubiquitinylated lysine at 120}, H2ac12 {ubiquitinylated lysine at 120}, H2ac15 {ubiquitinylated lysine at 120}
  Ubiquitin = any of Ubiquitin (Uba52), Ubiquitin (Ubb 1), Ubiquitin (Pps27a) (Rps27a), Rps27a(77-152), Ubiquitin (Ubc 1), Ubiquitin (Ubc 2), Ubiquitin (Ubc 3), Ubiquitin related 1 (Ubc r1), Ubiquitin (Ubc 4), Ubiquitin (Ubc 5), Ubiquitin (Ubc 6), Ubiquitin (Ubc 7), Ubiquitin (Ubc 8)
  Histone H2A = any of Histone HIST1H2A, Histone HIST2H2A, Hist3h2a (H2ac25)
  Histone HIST1H2A = any of Homologues of HIST1H2AB, H2ac1, Hist1h2ad (H2ac7)
  Homologues of HIST1H2AB = any of Hist1h2ab (H2ac4), Hist1h2ac (H2ac6), Hist1h2ae (H2ac8), Hist1h2ag (H2ac11), Hist1h2ai (H2ac13), Hist1h2an (H2ac22), Hist1h2ao (H2ac23), Hist1h2ap, Hist1h2af (H2ac10), H2ac12, Hist1h2ak (H2ac15)
  Histone HIST2H2A = any of Hist2h2aa1, Hist2h2ab (H2ac21), Hist2h2ac (H2ac20)
  PR-DUB complex = complex of HCFC1, PR-DUB core complex, FOXK1,FOXK2, KDM1B, MBD5,MBD6
  PR-DUB core complex = complex of ASXL1,ASXL2, BAP1
  MBD5,MBD6 = any of MBD5, MBD6
Evidence (PubMed): 20436459, 22878500, 24634419, 20805357

Participating genes (82): Actg1, Actl6a, Actr5, Actr8, Adrm1, Asxl1, Asxl2, Bap1, Bard1, Foxk1, Foxk2, H2ac1, H2ac10, H2ac11, H2ac12, H2ac13, H2ac15, H2ac20, H2ac21, H2ac22, H2ac23, H2ac25, H2ac4, H2ac6, H2ac7, H2ac8, Hcfc1, Hist1h2ap, Hist2h2aa1, Ino80, Ino80b, Ino80c, Ino80d, Ino80e, Kdm1b, Mbd5, Mbd6, Mcrs1, Nedd8, Nfrkb, Ogt, Psma1, Psma2, Psma3, Psma4, Psma5, Psma6, Psma7, Psmb1, Psmb2, Psmb3, Psmb4, Psmb5, Psmb6, Psmb7, Psmc1, Psmc2, Psmc3, Psmc4, Psmc5, Psmc6, Psmd1, Psmd11, Psmd12, Psmd13, Psmd14, Psmd2, Psmd3, Psmd6, Psmd7, Psmd8, Rps27a, Ruvbl1, Senp8, Tfpt, Uba52, Ubb, Ubc, Uchl1, Uchl3, Uchl5, Yy1

Name of the pathway: UCH proteinases
Reactome R-MMU-5689603

Part of: Deubiquitination

Evidence (PubMed): 19243136, 9521656, 9034192, 19188440, 16325574